Protein modification > targeting peptide maturation > endomembrane system > SPC endoplasmic signal peptidase complex > component SPCs1
Oryza sativa Japonica Group, MapMan bin assignment (MapMan store resource 541)

Identifier: 18.11.1.1.2
Parent bin: Protein modification > targeting peptide maturation > endomembrane system > SPC endoplasmic signal peptidase complex

Genes assigned to this bin (1):
- LOC4352133 (signal peptidase complex subunit 1)
